MapMan bin: RNA processing > pre-mRNA splicing > U2-type-intron-specific major spliceosome > U2 small nuclear ribonucleoprotein particle (snRNP) > splicing factor 3B complex > component SF3B4
Species: Brachypodium distachyon
Database: MapMan bin assignment (PLAZA 5.0)
Identifier: 16.2.1.2.4.4
Parent bin: RNA processing > pre-mRNA splicing > U2-type-intron-specific major spliceosome > U2 small nuclear ribonucleoprotein particle (snRNP) > splicing factor 3B complex

Genes assigned to this bin (1):
- LOC100822253 (splicing factor 3B subunit 4)
